Pathway: Ether lipid metabolism - Eurypyga helias (sunbittern)
KEGG pathway ehs00565
Organism: Eurypyga helias (sunbittern) (Eukaryotes > Animals > Birds > other Neoaves)
Derived from the reference map by orthology, which does not show that the pathway is active here.
Class: Metabolism > Lipid metabolism

Sulfoglycolipids biosynthesis, ceramide/1-alkyl-2-acylglycerol => sulfatide/seminolipid (module M00067, complete in this genome)
Step 1: N-Acylsphingosine => Galactosylceramide. UDP-alpha-D-galactose + N-Acylsphingosine <=> UDP + Galactosylceramide (R01500, EC 2.4.1.47). Catalysed by ceramide galactosyltransferase: UGT8 (104504187), 104514948.
Step 2: Galactosylceramide => Sulfatide. 3'-Phosphoadenylyl sulfate + Galactosylceramide <=> Adenosine 3',5'-bisphosphate + Sulfatide (R04017, EC 2.8.2.11). Catalysed by galactosylceramide sulfotransferase: GAL3ST1 (104507791).
Step 3: New starting compound: 1-Alkyl-2-acylglycerol => Galactosyl-1-alkyl-2-acylglycerol. 1-Alkyl-2-acylglycerol + UDP-alpha-D-galactose <=> Galactosyl-1-alkyl-2-acylglycerol + UDP (R10804, EC 2.4.1.47). Catalysed by ceramide galactosyltransferase: UGT8, 104514948.
Step 4: Galactosyl-1-alkyl-2-acylglycerol => Seminolipid. 3'-Phosphoadenylyl sulfate + Galactosyl-1-alkyl-2-acylglycerol <=> Adenosine 3',5'-bisphosphate + Seminolipid (R10805, EC 2.8.2.11). Catalysed by galactosylceramide sulfotransferase: GAL3ST1.

Further reactions
1-(1-Alkenyl)-sn-glycero-3-phosphocholine => sn-Glycero-3-phosphocholine. 1-(1-Alkenyl)-sn-glycero-3-phosphocholine + H2O <=> Aldehyde + sn-Glycero-3-phosphocholine (R02745, EC 3.3.2.2). Catalysed by alkenylglycerophosphocholine hydrolase: TMEM86A (104514528).
sn-Glycero-3-phosphoethanolamine => 1-(1-Alkenyl)-sn-glycero-3-phosphoethanolamine. 1-(1-Alkenyl)-sn-glycero-3-phosphoethanolamine + H2O <=> Aldehyde + sn-Glycero-3-phosphoethanolamine (R03415, EC 3.3.2.2). Catalysed by alkenylglycerophosphocholine hydrolase: TMEM86A.
O-1-Alk-1-enyl-2-acyl-sn-glycero-3-phosphoethanolamine => 1-(1-Alkenyl)-sn-glycero-3-phosphoethanolamine. O-1-Alk-1-enyl-2-acyl-sn-glycero-3-phosphoethanolamine + H2O <=> 1-(1-Alkenyl)-sn-glycero-3-phosphoethanolamine + Carboxylate (R07379, EC 3.1.1.4). Catalysed by secretory phospholipase A2: PLA2G1B (104504666), 104504801, 104505489, 104505544, PLA2G12B (104509978), 104513009, PLA2G12A (104514703); cytosolic phospholipase A2: PLA2G4F (104503101), PLA2G4B (104503772), 104512214, PLA2G4A (104514984), 104515571, 104515572, 104515573, 104515574, 104515575; calcium-independent phospholipase A2: PLA2G6 (104517289).
1-(1-Alkenyl)-sn-glycero-3-phosphoethanolamine => 1-(1-Alkenyl)-sn-glycerol. 1-(1-Alkenyl)-sn-glycero-3-phosphoethanolamine + H2O <=> 1-(1-Alkenyl)-sn-glycerol + Ethanolamine phosphate (R07380, EC 3.1.4.-). Catalysed by ectonucleotide pyrophosphatase/phosphodiesterase family member 6: ENPP6 (104506928).
1-(1-Alkenyl)-sn-glycero-3-phosphoethanolamine => 1-(1-Alkenyl)-sn-glycero-3-phosphate. 1-(1-Alkenyl)-sn-glycero-3-phosphoethanolamine + H2O <=> 1-(1-Alkenyl)-sn-glycero-3-phosphate + Ethanolamine (R07388, EC 3.1.4.39). Catalysed by ectonucleotide pyrophosphatase/phosphodiesterase family member 2: ENPP2 (104504112); lysophospholipase D: GDPD1 (104504000).
O-1-Alk-1-enyl-2-acyl-sn-glycero-3-phosphoethanolamine <=> 1-Alkenyl-2-acylglycerol. O-1-Alk-1-enyl-2-acyl-sn-glycero-3-phosphoethanolamine + CMP <=> 1-Alkenyl-2-acylglycerol + CDP-ethanolamine (R07384, EC 2.7.8.1). Catalysed by ethanolaminephosphotransferase: SELENOI (104510046), 104514500.
O-1-Alk-1-enyl-2-acyl-sn-glycero-3-phosphoethanolamine => 2-Acyl-1-(1-alkenyl)-sn-glycero-3-phosphate. O-1-Alk-1-enyl-2-acyl-sn-glycero-3-phosphoethanolamine + H2O <=> 2-Acyl-1-(1-alkenyl)-sn-glycero-3-phosphate + Ethanolamine (R07385, EC 3.1.4.4). Catalysed by phospholipase D1/2: PLD1 (104509883); phospholipase D3/4: PLD4 (104516046).
1-Alkyl-2-acetyl-sn-glycerol => 2-Acetyl-1-alkyl-sn-glycero-3-phosphocholine. CDP-choline + 1-Alkyl-2-acetyl-sn-glycerol <=> CMP + 2-Acetyl-1-alkyl-sn-glycero-3-phosphocholine (R04321, EC 2.7.8.2). Catalysed by diacylglycerol cholinephosphotransferase: CHPT1 (104513222).
2-Acetyl-1-alkyl-sn-glycero-3-phosphocholine => 1-Organyl-2-lyso-sn-glycero-3-phosphocholine. 2-Acetyl-1-alkyl-sn-glycero-3-phosphocholine + H2O <=> 1-Organyl-2-lyso-sn-glycero-3-phosphocholine + Acetate (R04452, EC 3.1.1.47). Catalysed by platelet-activating factor acetylhydrolase: PAFAH2 (104509817); platelet-activating factor acetylhydrolase IB subunit alpha: PAFAH1B1 (104511969); platelet-activating factor acetylhydrolase IB subunit beta/gamma: PAFAH1B2 (104504405).
1-Organyl-2-lyso-sn-glycero-3-phosphocholine => 2-Acetyl-1-alkyl-sn-glycero-3-phosphocholine. Acetyl-CoA + 1-Organyl-2-lyso-sn-glycero-3-phosphocholine <=> CoA + 2-Acetyl-1-alkyl-sn-glycero-3-phosphocholine (R03437, EC 2.3.1.67). Catalysed by lysophosphatidylcholine acyltransferase / lyso-PAF acetyltransferase: 104506983.
1-Organyl-2-lyso-sn-glycero-3-phosphocholine => 1-Radyl-2-acyl-sn-glycero-3-phosphocholine. Acyl-CoA + 1-Organyl-2-lyso-sn-glycero-3-phosphocholine <=> CoA + 1-Radyl-2-acyl-sn-glycero-3-phosphocholine (R03438, EC 2.3.1.23). Catalysed by lysophosphatidylcholine acyltransferase / lyso-PAF acetyltransferase: 104506983.
1-Radyl-2-acyl-sn-glycero-3-phosphocholine => 1-Organyl-2-lyso-sn-glycero-3-phosphocholine. 1-Radyl-2-acyl-sn-glycero-3-phosphocholine + H2O <=> 1-Organyl-2-lyso-sn-glycero-3-phosphocholine + Carboxylate (R07387, EC 3.1.1.4). Catalysed by secretory phospholipase A2: PLA2G1B, 104504801, 104505489, 104505544, PLA2G12B, 104513009, PLA2G12A; cytosolic phospholipase A2: PLA2G4F, PLA2G4B, 104512214, PLA2G4A, 104515571, 104515572, 104515573, 104515574, 104515575; calcium-independent phospholipase A2: PLA2G6.
2-Acyl-1-alkyl-sn-glycero-3-phosphate => 1-Alkyl-2-acylglycerol. 2-Acyl-1-alkyl-sn-glycero-3-phosphate + H2O <=> 1-Alkyl-2-acylglycerol + Orthophosphate (R04162, EC 3.1.3.4). Catalysed by phospholipid phosphatase: 104509046, PLPP3 (104511658), 104511766.
1-Alkyl-2-acylglycerol => 1-Alkyl-2-acylglycerophosphoethanolamine. CDP-ethanolamine + 1-Alkyl-2-acylglycerol <=> CMP + 1-Alkyl-2-acylglycerophosphoethanolamine (R06364, EC 2.7.8.1). Catalysed by ethanolaminephosphotransferase: SELENOI, 104514500.
1-Alkyl-2-acylglycerophosphoethanolamine => O-1-Alk-1-enyl-2-acyl-sn-glycero-3-phosphoethanolamine. 1-Alkyl-2-acylglycerophosphoethanolamine + 2 Ferrocytochrome b5 + Oxygen + 2 H+ <=> O-1-Alk-1-enyl-2-acyl-sn-glycero-3-phosphoethanolamine + 2 Ferricytochrome b5 + 2 H2O (R04571, EC 1.14.19.77). Catalysed by plasmanylethanolamine desaturase: PEDS1 (104515359).
1-Alkyl-2-acylglycerol => 1-Radyl-2-acyl-sn-glycero-3-phosphocholine. 1-Alkyl-2-acylglycerol + CDP-choline <=> 1-Radyl-2-acyl-sn-glycero-3-phosphocholine + CMP (R07389, EC 2.7.8.2). Catalysed by diacylglycerol cholinephosphotransferase: CHPT1.
Acylglycerone phosphate => O-Alkylglycerone phosphate. Acylglycerone phosphate + Long-chain alcohol <=> O-Alkylglycerone phosphate + Long-chain acid anion (R04311, EC 2.5.1.26). Catalysed by alkyldihydroxyacetonephosphate synthase: AGPS (104512339).

Other genes on the map
[EC:3.1.4.39]

Modules complete in this genome
Sulfoglycolipids biosynthesis, ceramide/1-alkyl-2-acylglycerol => sulfatide/seminolipid (M00067)
